# Histidine metabolism - Caldicellulosiruptor owensensis
KEGG pathway cow00340
Organism: Caldicellulosiruptor owensensis (Prokaryotes > Bacteria > other Bacillota > Caldicellulosiruptor)
Derived from the reference map by orthology, which does not show that the pathway is active here.
Class: Metabolism > Amino acid metabolism

[Histidine biosynthesis, PRPP => histidine (module M00026, complete in this genome)]
(1) 5-Phospho-alpha-D-ribose 1-diphosphate <=> 1-(5-Phospho-D-ribosyl)-ATP. 1-(5-Phospho-D-ribosyl)-ATP + Diphosphate <=> ATP + 5-Phospho-alpha-D-ribose 1-diphosphate (R01071, EC 2.4.2.17). Catalysed by ATP phosphoribosyltransferase: Calow_1258; ATP phosphoribosyltransferase regulatory subunit: Calow_1259.
(2) 1-(5-Phospho-D-ribosyl)-ATP => Phosphoribosyl-AMP. 1-(5-Phospho-D-ribosyl)-ATP + H2O <=> Phosphoribosyl-AMP + Diphosphate (R04035, EC 3.6.1.31). Catalysed by phosphoribosyl-AMP cyclohydrolase / phosphoribosyl-ATP pyrophosphohydrolase: Calow_1251.
(3) Phosphoribosyl-AMP => 5-(5-Phospho-D-ribosylaminoformimino)-1-(5-phosphoribosyl)-imidazole-4-carboxamide. Phosphoribosyl-AMP + H2O <=> 5-(5-Phospho-D-ribosylaminoformimino)-1-(5-phosphoribosyl)-imidazole-4-carboxamide (R04037, EC 3.5.4.19). Catalysed by phosphoribosyl-AMP cyclohydrolase / phosphoribosyl-ATP pyrophosphohydrolase: Calow_1251.
(4) 5-(5-Phospho-D-ribosylaminoformimino)-1-(5-phosphoribosyl)-imidazole-4-carboxamide <=> N-(5'-Phospho-D-1'-ribulosylformimino)-5-amino-1-(5''-phospho-D-ribosyl)-4-imidazolecarboxamide (R04640, EC 5.3.1.16). Catalysed by phosphoribosylformimino-5-aminoimidazole carboxamide ribotide isomerase: Calow_1253.
(5) N-(5'-Phospho-D-1'-ribulosylformimino)-5-amino-1-(5''-phospho-D-ribosyl)-4-imidazolecarboxamide => D-erythro-1-(Imidazol-4-yl)glycerol 3-phosphate. N-(5'-Phospho-D-1'-ribulosylformimino)-5-amino-1-(5''-phospho-D-ribosyl)-4-imidazolecarboxamide + L-Glutamine <=> D-erythro-1-(Imidazol-4-yl)glycerol 3-phosphate + 1-(5'-Phosphoribosyl)-5-amino-4-imidazolecarboxamide + L-Glutamate (R04558, EC 4.3.2.10). Catalysed by imidazole glycerol-phosphate synthase subunit HisF: Calow_1252; imidazole glycerol-phosphate synthase subunit HisH: Calow_1254.
(6) D-erythro-1-(Imidazol-4-yl)glycerol 3-phosphate => 3-(Imidazol-4-yl)-2-oxopropyl phosphate. D-erythro-1-(Imidazol-4-yl)glycerol 3-phosphate <=> 3-(Imidazol-4-yl)-2-oxopropyl phosphate + H2O (R03457, EC 4.2.1.19). Catalysed by imidazoleglycerol-phosphate dehydratase: Calow_1255.
(7) 3-(Imidazol-4-yl)-2-oxopropyl phosphate <=> L-Histidinol phosphate. L-Histidinol phosphate + 2-Oxoglutarate <=> 3-(Imidazol-4-yl)-2-oxopropyl phosphate + L-Glutamate (R03243, EC 2.6.1.9). Catalysed by histidinol-phosphate aminotransferase: Calow_0693, Calow_1256.
(8) L-Histidinol phosphate => L-Histidinol. L-Histidinol phosphate + H2O <=> L-Histidinol + Orthophosphate (R03013, EC 3.1.3.15). Catalysed by histidinol-phosphatase (PHP family): Calow_1453.
(9) L-Histidinol => L-Histidinal. L-Histidinol + NAD+ <=> L-Histidinal + NADH + H+ (R03012, EC 1.1.1.23). Catalysed by histidinol dehydrogenase: Calow_1257.
(10) L-Histidinal => L-Histidine. L-Histidinal + H2O + NAD+ <=> L-Histidine + NADH + H+ (R01163, EC 1.1.1.23). Catalysed by histidinol dehydrogenase: Calow_1257.

[Modules complete in this genome]
  Histidine biosynthesis, PRPP => histidine (M00026)
